TRNA-queuosine biosynthesis in Gilliamella apicola

Class: tRNA modification. Proteins placed by automatic annotation (unreviewed entries).

Member: preQ1 synthase (EC 1.7.1.13). Genes: queF (DKK70_10895, A0A2V4DUR7)
  7-aminomethyl-7-carbaguanine + 2 NADP(+) = 7-cyano-7-carbaguanine + 2 NADPH + 3 H(+) [RHEA:13409]
Member: tRNA-guanosine(34) preQ1 transglycosylase (EC 2.4.2.29). Genes: tgt (DKK70_14950, A0A2V4DT68)
  7-aminomethyl-7-carbaguanine + guanosine(34) in tRNA = 7-aminomethyl-7-carbaguanosine(34) in tRNA + guanine [RHEA:24104]
Member: S-adenosylmethionine:tRNA ribosyltransferase-isomerase (EC 2.4.99.17). Genes: queA (DKK70_14960, A0A2V4DTG5)
  7-aminomethyl-7-carbaguanosine(34) in tRNA + S-adenosyl-L-methionine = epoxyqueuosine(34) in tRNA + adenine + L-methionine + 2 H(+) [RHEA:32155]
Member: epoxyqueuosine reductase (EC 1.17.99.6). Genes: queH (DKK70_08770, A0A2V4E1P9)
  epoxyqueuosine(34) in tRNA + AH2 = queuosine(34) in tRNA + A + H2O [RHEA:32159]
